ALDH3B1: predicted functional interactions
Reactome functional interaction network. Organism: Homo sapiens.

- ALDH3B1 has a predicted functional interaction (classifier score) with ALDH3B2 (0.96), HSPA1B (0.89).